One subsystem of EMBL GEMs Leptospira wolbachii serovar Codice str CDC, a genome-scale metabolic model of Leptospira wolbachii serovar Codice str CDC: 51 reactions and 35 genes.
The model file names no subsystems; reactions are grouped by the subsystem or pathway that their identifiers have in BiGG, VMH, KEGG or MetaCyc, so a group may be only a fragment of its pathway.

1. Acyl-[acyl-carrier-protein] synthetase  (n-C18:0), EC 6.2.1.20
   Acyl carrier protein + ATP + Octadecanoate (n-C18:0) → AMP + Octadecanoyl-ACP (n-C18:0ACP) + Diphosphate  (cytosol)
   Genes: WP_015679709.1 and WP_015682914.1

2. D-alanine-D-alanine ligase (reversible), EC 6.3.2.4
   2 D-Alanine + ATP ⇌ ADP + D-Alanyl-D-alanine + H+ + Phosphate  (cytosol)
   Genes: WP_015679879.1 or WP_015680030.1

3. UDP-N-acetylmuramoyl-L-alanyl-D-glutamyl-meso-2,6-diaminopimeloyl-D-alanyl-D-alanine synthetase, EC 6.3.2.10
   D-Alanyl-D-alanine + ATP + UDP-N-acetylmuramoyl-L-alanyl-D-gamma-glutamyl-meso-2,6-diaminopimelate → ADP + H+ + Phosphate + UDP-N-acetylmuramoyl-L-alanyl-D-glutamyl-meso-2,6-diaminopimeloyl-D-alanyl-D-alanine  (cytosol)
   Genes: WP_015681464.1

4. Phospho-N-acetylmuramoyl-pentapeptide-transferase (meso-2,6-diaminopimelate), EC 2.7.8.13
   Undecaprenyl phosphate + UDP-N-acetylmuramoyl-L-alanyl-D-glutamyl-meso-2,6-diaminopimeloyl-D-alanyl-D-alanine → Undecaprenyl-diphospho-N-acetylmuramoyl-L-alanyl-D-glutamyl-meso-2,6-diaminopimeloyl-D-alanyl-D-alanine + UMP  (cytosol)
   Genes: WP_084597423.1

5. UDP-N-acetylglucosamine-N-acetylmuramyl-(pentapeptide)pyrophosphoryl-undecaprenol N-acetylglucosamine transferase, EC 2.4.1.227
   UDP-N-acetyl-D-glucosamine + Undecaprenyl-diphospho-N-acetylmuramoyl-L-alanyl-D-glutamyl-meso-2,6-diaminopimeloyl-D-alanyl-D-alanine → H+ + Undecaprenyl-diphospho-N-acetylmuramoyl-(N-acetylglucosamine)-L-ala-D-glu-meso-2,6-diaminopimeloyl-D-ala-D-ala + UDP  (cytosol)
   Genes: WP_015681210.1

6. Ethanolamine ammonia-lyase, EC 4.3.1.7
   Ethanolamine → Acetaldehyde + Ammonium  (cytosol)
   Genes: WP_015680308.1 and WP_015680346.1

7. Fatty-acid-CoA thioesterase (dodecanoate), EC 3.1.2.2
   Dodecanoyl-CoA (n-C12:0CoA) + H2O → CoA + Dodecanoate (n-C12:0) + H+  (cytosol)

8. Acyl-[acyl-carrier-protein] synthetase  (n-C12:0), EC 6.2.1.
   Acyl carrier protein + ATP + Dodecanoate (n-C12:0) → AMP + Dodecanoyl-ACP (n-C12:0ACP) + Diphosphate  (cytosol)
   Genes: WP_015679709.1 and WP_015682914.1

9. Fatty-acid-CoA thioesterase (tetradecanoate), EC 3.1.2.2
   H2O + Tetradecanoyl-CoA (n-C14:0CoA) → CoA + H+ + Tetradecanoate (n-C14:0)  (cytosol)
   Genes: WP_015682294.1

10. Acyl-[acyl-carrier-protein] synthetase (n-C14:0), EC 6.2.1.20
   Acyl carrier protein + ATP + Tetradecanoate (n-C14:0) → AMP + Myristoyl-ACP (n-C14:0ACP) + Diphosphate  (cytosol)
   Genes: WP_015679709.1 and WP_015682914.1

11. Fatty-acid-CoA thioesterase (hexadecanoate), EC 3.1.2.22
   H2O + Palmitoyl-CoA (n-C16:0CoA) → CoA + H+ + Hexadecanoate (n-C16:0)  (cytosol)
   Genes: WP_015682294.1

12. Acyl-[acyl-carrier-protein] synthetase  (n-C16:0), EC 6.2.1.20
   Acyl carrier protein + ATP + Hexadecanoate (n-C16:0) → AMP + Palmitoyl-ACP (n-C16:0ACP) + Diphosphate  (cytosol)
   Genes: WP_015679709.1 and WP_015682914.1

13. Fatty-acid-CoA thioesterase (octadecenoate)
   H2O + Octadecenoyl-CoA (n-C18:1CoA) → CoA + H+ + Octadecenoate (n-C18:1)  (cytosol)

14. Acyl-[acyl-carrier-protein] synthetase  (n-C18:1)
   Acyl carrier protein + ATP + Octadecenoate (n-C18:1) → AMP + Cis-octadec-11-enoyl-[acyl-carrier protein] (n-C18:1) + Diphosphate  (cytosol)
   Genes: WP_015679709.1 and WP_015682914.1

15. Fatty-acid-CoA ligase (tetradecenoate transport via vectoral Co-A coupling)
   ATP [cytosol] + CoA [cytosol] + H+ [periplasm] + Tetradecenoate (n-C14:1) [periplasm] → AMP [cytosol] + H+ [cytosol] + Diphosphate [cytosol] + Tetradecenoyl-CoA (n-C14:1CoA) [cytosol]

16. Fatty-acid-CoA thioesterase (tetradecenoate)
   H2O + Tetradecenoyl-CoA (n-C14:1CoA) → CoA + H+ + Tetradecenoate (n-C14:1)  (cytosol)

17. Acyl-[acyl-carrier-protein] synthetase  (n-C14:1), EC 6.2.1.20
   Acyl carrier protein + ATP + Tetradecenoate (n-C14:1) → AMP + Diphosphate + Cis-tetradec-7-enoyl-[acyl-carrier protein] (n-C14:1)  (cytosol)
   Genes: WP_015679709.1 and WP_015682914.1

18. Fatty-acid-CoA ligase (hexadecenoate transport via vectoral Co-A coupling)
   ATP [cytosol] + CoA [cytosol] + H+ [periplasm] + Hexadecenoate (n-C16:1) [periplasm] → AMP [cytosol] + H+ [cytosol] + Hexadecenoyl-CoA (n-C16:1CoA) [cytosol] + Diphosphate [cytosol]

19. Fatty-acid-CoA thioesterase (hexadecenoate)
   H2O + Hexadecenoyl-CoA (n-C16:1CoA) → CoA + H+ + Hexadecenoate (n-C16:1)  (cytosol)
   Genes: WP_015682294.1

20. Acyl-[acyl-carrier-protein] synthetase  (n-C16:1)
   Acyl carrier protein + ATP + Hexadecenoate (n-C16:1) → AMP + Cis-hexadec-9-enoyl-[acyl-carrier protein] (n-C16:1) + Diphosphate  (cytosol)
   Genes: WP_015679709.1 and WP_015682914.1

21. Glucosamine-1-phosphate N-acetyltransferase, EC 2.3.1.157
   Acetyl-CoA + D-Glucosamine 1-phosphate → N-Acetyl-D-glucosamine 1-phosphate + CoA + H+  (cytosol)
   Genes: WP_015681668.1 or WP_084597410.1

22. UDP-N-acetylglucosamine diphosphorylase, EC 2.7.7.23
   N-Acetyl-D-glucosamine 1-phosphate + H+ + UTP → Diphosphate + UDP-N-acetyl-D-glucosamine  (cytosol)
   Genes: WP_015681668.1 or WP_084597410.1

23. UDP-N-acetylglucosamine 1-carboxyvinyltransferase, EC 2.5.1.7
   Phosphoenolpyruvate + UDP-N-acetyl-D-glucosamine → Phosphate + UDP-N-acetyl-3-O-(1-carboxyvinyl)-D-glucosamine  (cytosol)
   Genes: WP_015680648.1

24. UDP-N-acetylenolpyruvoylglucosamine reductase, EC 1.3.1.98
   H+ + NADPH + UDP-N-acetyl-3-O-(1-carboxyvinyl)-D-glucosamine → NADP+ + UDP-N-acetylmuramate  (cytosol)
   Genes: WP_015681655.1

25. UDP-N-acetylmuramoyl-L-alanine synthetase, EC 6.3.2.8
   L-Alanine + ATP + UDP-N-acetylmuramate → ADP + H+ + Phosphate + UDP-N-acetylmuramoyl-L-alanine  (cytosol)
   Genes: WP_015680704.1

26. UDP-N-acetylmuramoyl-L-alanyl-D-glutamate synthetase, EC 6.3.2.9
   ATP + D-Glutamate + UDP-N-acetylmuramoyl-L-alanine → ADP + H+ + Phosphate + UDP-N-acetylmuramoyl-L-alanyl-D-glutamate  (cytosol)
   Genes: WP_015680520.1

27. UDP-N-acetylmuramoyl-L-alanyl-D-glutamyl-meso-2,6-diaminopimelate synthetase, EC 6.3.2.13
   Meso-2,6-Diaminoheptanedioate + ATP + UDP-N-acetylmuramoyl-L-alanyl-D-glutamate → ADP + H+ + Phosphate + UDP-N-acetylmuramoyl-L-alanyl-D-gamma-glutamyl-meso-2,6-diaminopimelate  (cytosol)
   Genes: WP_015680044.1

28. Alpha-D-glucose cytidylyltransferase, EC 2.7.7.33
   CTP + D-Glucose 1-phosphate + H+ ⇌ Diphosphate + CDP-glucose  (cytosol)
   Genes: WP_015679951.1

29. CDP glucose 4 6 dehydratase, EC 4.2.1.45
   CDP-glucose → H2O + CDP-4-dehydro-6-deoxy-D-glucose  (cytosol)

30. CDP 4 dehydro 6 deoxyglucose reductase
   H+ + NADH + CDP-4-dehydro-6-deoxy-D-glucose → H2O + NAD+ + CDP-4-dehydro-3-6-dideoxy-D-glucose  (cytosol)

31. CDP abequose synthase
   H+ + NADH + CDP-4-dehydro-3-6-dideoxy-D-glucose → NAD+ + CDP-abequose  (cytosol)

32. Abequosyl transferase
   CDP-abequose + Undecaprenyl diphosphate galactose-rhamnose-mannose → CDP + H+ + Undecaprenyl diphosphate galactose-rhamnose-mannose-abequose  (cytosol)

33. O-antigen Acetyl-Transferase
   Acetyl-CoA + Undecaprenyl diphosphate galactose-rhamnose-mannose-abequose → CoA + Undecaprenyl diphosphate galactose-rhamnose-mannose-abequose-acetyl  (cytosol)

34. Glucose-1-phosphate thymidylyltransferase, EC 2.7.7.24
   DTTP + D-Glucose 1-phosphate + H+ → DTDPglucose + Diphosphate  (cytosol)
   Genes: WP_015679951.1

35. DTDPglucose 4,6-dehydratase, EC 4.2.1.46
   DTDPglucose → DTDP-4-dehydro-6-deoxy-D-glucose + H2O  (cytosol)
   Genes: WP_015680027.1 or WP_015681337.1 or WP_015682959.1

36. DTDP-4-dehydrorhamnose 3,5-epimerase, EC 5.1.3.13
   DTDP-4-dehydro-6-deoxy-D-glucose → DTDP-4-dehydro-6-deoxy-L-mannose  (cytosol)
   Genes: WP_015679885.1

37. DTDP-4-dehydrorhamnose reductase, EC 1.1.1.133
   DTDP-4-dehydro-6-deoxy-L-mannose + H+ + NADPH → DTDP-L-rhamnose + NADP+  (cytosol)

38. Rhamnosyl transferase
   DTDP-L-rhamnose + Undecaprenyl diphosphate galactose → DTDP + H+ + Undecaprenyl diphosphate galactose-rhamnose  (cytosol)

39. Mannosyl transferase
   GDP-D-mannose + Undecaprenyl diphosphate galactose-rhamnose → GDP + H+ + Undecaprenyl diphosphate galactose-rhamnose-mannose  (cytosol)

40. UTP-glucose-1-phosphate uridylyltransferase (irreversible), EC 2.7.7.9
   D-Glucose 1-phosphate + H+ + UTP → Diphosphate + UDPglucose  (cytosol)
   Genes: WP_015682948.1 or WP_015683043.1

41. UDPglucose 6-dehydrogenase, EC 1.1.1.22
   H2O + 2 NAD+ + UDPglucose → 3 H+ + 2 NADH + UDP-D-glucuronate  (cytosol)
   Genes: WP_015681536.1

42. Glutamine-fructose-6-phosphate transaminase, EC 2.6.1.16
   D-Fructose 6-phosphate + L-Glutamine → D-Glucosamine 6-phosphate + L-Glutamate  (cytosol)
   Genes: WP_015681593.1

43. Phosphoglucosamine mutase, EC 5.4.2.10
   D-Glucosamine 1-phosphate ⇌ D-Glucosamine 6-phosphate  (cytosol)

44. Glutamate racemase, EC 5.1.1.3
   D-Glutamate ⇌ L-Glutamate  (cytosol)
   Genes: WP_015682421.1

45. Myo-inositol 1-phosphatase, EC 3.1.3.25
   H2O + 1D-myo-Inositol 1-phosphate → Myo-Inositol + Phosphate  (cytosol)
   Genes: WP_015680794.1 or WP_015682104.1

46. Undecaprenyl-diphosphatase
   H2O + Undecaprenyl diphosphate → H+ + Phosphate + Undecaprenyl phosphate  (cytosol)
   Genes: WP_015680115.1

47. Undecaprenol-phosphate galactosephosphotransferase
   2 H+ + Undecaprenyl phosphate + UDPgalactose → UMP + Undecaprenyl diphosphate galactose  (cytosol)

48. Undecaprenyl phosphate 4-amino-4-deoxy L-arabinose synthase
   Undecaprenyl phosphate + Uridine 5''-diphospho-{beta}-4-deoxy-4-amino-L-arabinose → Undecaprenyl phosphate-4-amino-4-deoxy-L-arabinose + UDP  (cytosol)
   Genes: WP_015679862.1 or WP_015679864.1 or WP_015680065.1 or WP_015680096.1

49. Undecaprenyl-diphosphatase (periplasm)
   H2O + Undecaprenyl diphosphate → H+ + Phosphate + Undecaprenyl phosphate  (extracellular space)
   Genes: WP_015680115.1

50. GDP-mannose phyrophosphatase, EC 3.6.1.21
   GDP-D-mannose + H2O → GMP + 2 H+ + D-Mannose 1-phosphate  (cytosol)

51. Mannose-1-phosphate guanylyltransferase (GDP), EC 2.7.7.22
   GDP + H+ + D-Mannose 1-phosphate → GDP-D-mannose + Phosphate  (cytosol)
   Genes: WP_015681886.1

Genes: WP_015679709.1, WP_015682914.1, WP_015679879.1, WP_015680030.1, WP_015680308.1, WP_015680346.1, WP_015682294.1, WP_015681668.1, WP_084597410.1, WP_015679951.1, WP_015682948.1, WP_015683043.1, WP_015681593.1, WP_015682421.1, WP_015681886.1, WP_015680794.1, WP_015682104.1, WP_084597423.1, WP_015679885.1, WP_015680027.1, WP_015681337.1, WP_015682959.1, WP_015680044.1, WP_015680648.1, WP_015681210.1, WP_015680520.1, WP_015680704.1, WP_015681655.1, WP_015680115.1, WP_015681536.1, WP_015681464.1, WP_015679862.1, WP_015679864.1, WP_015680065.1, WP_015680096.1

Subsystem: Cell Envelope Biosynthesis